Nitrate reduction (assimilation) in Pontibacter ummariensis

Class: Nitrogen metabolism. Proteins placed by automatic annotation (unreviewed entries).

Other members. Genes: SAMN06296052_10758 (A0A239ET75)
